12 > 3 > 3
Solanum tuberosum, MapMan bin assignment (Mercator4 v7, UniTato)

Identifier: 12.3.3
Parent bin: Cell division > meiotic recombination
Child terms with annotated genes: 12 > 3 > 3 > 1 (5); 12 > 3 > 3 > 3 (1)

12 > 3 > 3 > 1 (5):
Soltu.DM.02G021340, Soltu.DM.05G023970, Soltu.DM.05G023980, Soltu.DM.09G003840, Soltu.DM.09G003930

12 > 3 > 3 > 3 (1):
Soltu.DM.01G027790
